Phosphatidylinositol phosphate biosynthesis in Streptomyces nitrosporeus

Class: Phospholipid metabolism. Proteins placed by automatic annotation (unreviewed entries).

Member. Genes: CP967_28830 (A0A5J6FGD8)
  a CDP-1,2-diacyl-sn-glycerol + 1D-myo-inositol 3-phosphate = a 1,2-diacyl-sn-glycero-3-phospho-(1D-myo-inositol-3-phosphate) + CMP + H(+) [RHEA:60504]
  1,2-di-(9Z-octadecenoyl)-sn-glycero-3-cytidine-5'-diphosphate + 1D-myo-inositol 3-phosphate = 1,2-di-(9Z-octadecenoyl)-sn-glycero-3-phospho-(1D-myo-inositol-3-phosphate) + CMP + H(+) [RHEA:61216]
